Integrin signaling - Pyrus communis (pear)
KEGG pathway pcox04518
Organism: Pyrus communis (pear) (Eukaryotes > Plants > Eudicots > Rose family)
Projected from a reference pathway through KEGG orthologs, so not all of it need apply to this organism.
Only part of this genome's gene assignments is listed here.

## Genes
- 137728955: rac-like GTP-binding protein ARAC3 [K04392]
- 137729571: rac-like GTP-binding protein RAC1 [K04392]
- 137749336: integrin-linked kinase [K06272; EC 2.7.11.1]
- 137721858: serine/threonine-protein kinase TOR-like [K07203; EC 2.7.11.1]
